2-deoxy-D-ribose 1-phosphate degradation in Plasmodium berghei ANKA

Class: Carbohydrate degradation. Proteins placed by automatic annotation (unreviewed entries).

Other members. Genes: PBANKA_0505800 (A0A509AG19)
